A KEGG organism pathway
Organism: Gilvimarinus japonicus (Prokaryotes > Bacteria > other Gammaproteobacteria > Gilvimarinus)
Derived from the reference map by orthology, which does not show that the pathway is active here.
Only part of this genome's gene assignments is listed here.

Reactions
* 4-Hydroxybenzoate + all-trans-Polyprenyl diphosphate => 4-Hydroxy-3-polyprenylbenzoate. all-trans-Polyprenyl diphosphate + 4-Hydroxybenzoate <=> 4-Hydroxy-3-polyprenylbenzoate + Diphosphate (R05000, EC 2.5.1.39). Catalysed by 4-hydroxybenzoate polyprenyltransferase: ubiA (R50076_33480).
* 2-Methoxy-6-all-trans-polyprenyl-1,4-benzoquinol => 5-Methoxy-2-methyl-3-(all-trans-polyprenyl)benzene-1,4-diol. S-Adenosyl-L-methionine + 2-Methoxy-6-all-trans-polyprenyl-1,4-benzoquinol <=> S-Adenosyl-L-homocysteine + 5-Methoxy-2-methyl-3-(all-trans-polyprenyl)benzene-1,4-diol (R09737, EC 2.1.1.201). Catalysed by demethylmenaquinone methyltransferase / 2-methoxy-6-polyprenyl-1,4-benzoquinol methylase: ubiE (R50076_04300).
* Demethylmenaquinol => Menaquinol. Demethylmenaquinol + S-Adenosyl-L-methionine <=> Menaquinol + S-Adenosyl-L-homocysteine (R09736, EC 2.1.1.163). Catalysed by demethylmenaquinone methyltransferase / 2-methoxy-6-polyprenyl-1,4-benzoquinol methylase: ubiE.
* 4-Hydroxy-3-polyprenylbenzoate => 2-Polyprenylphenol. 2-Polyprenylphenol + CO2 <=> 4-Hydroxy-3-polyprenylbenzoate (R04985, EC 4.1.1.98). Catalysed by 4-hydroxy-3-polyprenylbenzoate decarboxylase: ubiD (R50076_03070); flavin prenyltransferase: ubiX (R50076_04160).
* 2-Polyprenyl-6-methoxyphenol => 2-Methoxy-6-all-trans-polyprenyl-1,4-benzoquinol. 2-Polyprenyl-6-methoxyphenol + Oxygen <=> 2-Methoxy-6-all-trans-polyprenyl-1,4-benzoquinol + H2O (R12658, EC 1.14.13.-). Catalysed by 2-octaprenyl-6-methoxyphenol hydroxylase: ubiH (R50076_32930).
* Phylloquinone => Phylloquinol. Phylloquinone + NADH + H+ <=> Phylloquinol + NAD+ (R03816, EC 1.6.5.2). Catalysed by NAD(P)H dehydrogenase (quinone): wrbA (R50076_20420).
* Menaquinone => Menaquinol. Menaquinone + H+ + NADH <=> Menaquinol + NAD+ (R02964, EC 1.6.5.2). Catalysed by NAD(P)H dehydrogenase (quinone): wrbA.
* 4-Hydroxybenzoyl-CoA => 4-Hydroxybenzoate. 4-Hydroxybenzoyl-CoA + H2O <=> 4-Hydroxybenzoate + CoA (R01301, EC 3.1.2.23). Catalysed by 4-hydroxybenzoyl-CoA thioesterase: ybgC (R50076_20270).
* 2-Polyprenyl-6-methoxyphenol + Oxygen <=> 2-Polyprenyl-6-methoxy-1,4-benzoquinone + H2O (R08773, EC 1.14.13.-). Catalysed by 2-octaprenyl-6-methoxyphenol hydroxylase: ubiH.
* 2-Polyprenyl-6-methoxy-1,4-benzoquinone + S-Adenosyl-L-methionine <=> 2-Polyprenyl-3-methyl-6-methoxy-1,4-benzoquinone + S-Adenosyl-L-homocysteine (R08774). Catalysed by demethylmenaquinone methyltransferase / 2-methoxy-6-polyprenyl-1,4-benzoquinol methylase: ubiE.

This pathway is Ubiquinone and other terpenoid-quinone biosynthesis - Gilvimarinus japonicus.
KEGG pathway gjp00130
Class: Metabolism > Metabolism of cofactors and vitamins

Modules complete in this genome
* Ubiquinone biosynthesis, prokaryotes, chorismate (+ polyprenyl-PP) => ubiquinol (M00117)
